# Protein modification > phosphorylation > TKL protein kinase superfamily > LRR-XIII protein kinase families

Organism: Brassica rapa
Source: MapMan bin assignment (PLAZA 5.0)

Protein modification > phosphorylation > TKL protein kinase superfamily > LRR-XIII protein kinase families > protein kinase (LRR-XIIIa) (6):
BraA03t11213Z BraA04t18205Z BraA05t19948Z BraA06t25895Z BraA07t31888Z BraA09t36433Z

Protein modification > phosphorylation > TKL protein kinase superfamily > LRR-XIII protein kinase families > protein kinase (LRR-XIIIb) (3):
- BraA09t40932Z
- BraA10t44941Z
- BraA06t25840Z

Identifier: 18.4.1.13
Parent bin: Protein modification > phosphorylation > TKL protein kinase superfamily
Child terms with annotated genes: Protein modification > phosphorylation > TKL protein kinase superfamily > LRR-XIII protein kinase families > protein kinase (LRR-XIIIa) (6); Protein modification > phosphorylation > TKL protein kinase superfamily > LRR-XIII protein kinase families > protein kinase (LRR-XIIIb) (3)
